Alanine, aspartate and glutamate metabolism - Methanofollis formosanus
KEGG pathway mfk00250
Organism: Methanofollis formosanus (Prokaryotes > Archaea > Methanobacteriota > Methanofollis)
Genes are placed on KEGG's reference pathway by orthology. The organism may not use every step.
Only part of this genome's gene assignments is listed here.
Class: Metabolism > Amino acid metabolism

## GABA (gamma-Aminobutyrate) shunt (module M00027, partly present)
1) L-Glutamate => 4-Aminobutanoate. Reaction R00261.
2) 4-Aminobutanoate <=> Succinate semialdehyde. 4-Aminobutanoate + 2-Oxoglutarate <=> Succinate semialdehyde + L-Glutamate (R01648, EC 2.6.1.19). Catalysed by 4-aminobutyrate aminotransferase: E2N92_13125.
3) Succinate semialdehyde => Succinate. Succinate semialdehyde + NAD+ + H2O <=> Succinate + NADH + H+ (R00713, EC 1.2.1.16). Catalysed by succinate-semialdehyde dehydrogenase / glutarate-semialdehyde dehydrogenase: E2N92_02795. Alternatively: Succinate semialdehyde + NADP+ + H2O <=> Succinate + NADPH + H+ (R00714, EC 1.2.1.16, 1.2.1.79). Catalysed by succinate-semialdehyde dehydrogenase / glutarate-semialdehyde dehydrogenase: E2N92_02795.

## Further reactions
* L-Glutamate <=> Ammonia + 2-Oxoglutarate. L-Glutamate + NAD+ + H2O <=> 2-Oxoglutarate + Ammonia + NADH + H+ (R00243, EC 1.4.1.3). Catalysed by glutamate dehydrogenase (NAD(P)+): E2N92_05185, E2N92_13145.
* L-Glutamate <=> Ammonia + 2-Oxoglutarate. L-Glutamate + NADP+ + H2O <=> 2-Oxoglutarate + Ammonia + NADPH + H+ (R00248, EC 1.4.1.13, 1.4.1.3). Catalysed by glutamate dehydrogenase (NAD(P)+): E2N92_05185, E2N92_13145; glutamate synthase (NADPH) small chain: gltA (E2N92_00270).
* L-Glutamine + 2-Oxoglutarate => L-Glutamate. 2 L-Glutamate + NADP+ <=> L-Glutamine + 2-Oxoglutarate + NADPH + H+ (R00114, EC 1.4.1.13). Catalysed by glutamate synthase (NADPH) small chain: gltA.
* L-Glutamate => L-Glutamine. ATP + L-Glutamate + Ammonia <=> ADP + Orthophosphate + L-Glutamine (R00253, EC 6.3.1.2). Catalysed by glutamine synthetase: glnA (E2N92_05135), E2N92_07385.
* L-Glutamine => Ammonia + L-Glutamate. L-Glutamine + H2O <=> L-Glutamate + Ammonia (R00256, EC 3.5.1.2, 6.3.5.5). Catalysed by carbamoyl-phosphate synthase large subunit: carB (E2N92_02295), E2N92_10485; carbamoyl-phosphate synthase small subunit: carA (E2N92_02290); phosphoribosylformylglycinamidine synthase subunit PurQ / glutaminase: purQ (E2N92_09625).
* L-Glutamine => Carbamoyl phosphate. 2 ATP + L-Glutamine + HCO3- + H2O <=> 2 ADP + Orthophosphate + L-Glutamate + Carbamoyl phosphate (R00575, EC 6.3.5.5). Catalysed by carbamoyl-phosphate synthase large subunit: carB, E2N92_10485; carbamoyl-phosphate synthase small subunit: carA.
* L-Glutamine => D-Glucosamine 6-phosphate. L-Glutamine + D-Fructose 6-phosphate <=> L-Glutamate + D-Glucosamine 6-phosphate (R00768, EC 2.6.1.16). Catalysed by glutamine---fructose-6-phosphate transaminase (isomerizing): glmS (E2N92_07185).
* L-Glutamine => 5-Phosphoribosylamine. 5-Phosphoribosylamine + Diphosphate + L-Glutamate <=> L-Glutamine + 5-Phospho-alpha-D-ribose 1-diphosphate + H2O (R01072, EC 2.4.2.14). Catalysed by amidophosphoribosyltransferase: purF (E2N92_09005).
* (S)-1-Pyrroline-5-carboxylate <=> L-Glutamate. (S)-1-Pyrroline-5-carboxylate + NAD+ + 2 H2O <=> L-Glutamate + NADH + H+ (R00707, EC 1.2.1.88). Catalysed by 1-pyrroline-5-carboxylate dehydrogenase: E2N92_13130.
* (S)-1-Pyrroline-5-carboxylate <=> L-Glutamate. (S)-1-Pyrroline-5-carboxylate + NADP+ + 2 H2O <=> L-Glutamate + NADPH + H+ (R00708, EC 1.2.1.88). Catalysed by 1-pyrroline-5-carboxylate dehydrogenase: E2N92_13130.
* Pyruvate => L-Alanine. L-Alanine + NAD+ + H2O <=> Pyruvate + Ammonia + NADH + H+ (R00396, EC 1.4.1.1). Catalysed by alanine dehydrogenase: E2N92_12980.
* L-Aspartate <=> Oxaloacetate. L-Aspartate + 2-Oxoglutarate <=> Oxaloacetate + L-Glutamate (R00355, EC 2.6.1.1). Catalysed by aspartate aminotransferase: E2N92_01355, E2N92_02190, E2N92_07800.
* L-Aspartate => Fumarate. L-Aspartate <=> Fumarate + Ammonia (R00490, EC 4.3.1.1). Catalysed by aspartate ammonia-lyase: E2N92_02325.
* L-Aspartate <=> L-Asparagine. ATP + L-Aspartate + L-Glutamine + H2O <=> AMP + Diphosphate + L-Asparagine + L-Glutamate (R00578, EC 6.3.5.4). Catalysed by asparagine synthase (glutamine-hydrolysing): E2N92_11630.
* L-Aspartate => N6-(1,2-Dicarboxyethyl)-AMP. GTP + IMP + L-Aspartate <=> GDP + Orthophosphate + N6-(1,2-Dicarboxyethyl)-AMP (R01135, EC 6.3.4.4). Catalysed by adenylosuccinate synthase: E2N92_08000.
* N6-(1,2-Dicarboxyethyl)-AMP => Fumarate. N6-(1,2-Dicarboxyethyl)-AMP <=> Fumarate + AMP (R01083, EC 4.3.2.2). Catalysed by adenylosuccinate lyase: E2N92_11655.
* L-Aspartate => N-Carbamoyl-L-aspartate. Carbamoyl phosphate + L-Aspartate <=> Orthophosphate + N-Carbamoyl-L-aspartate (R01397, EC 2.1.3.2). Catalysed by aspartate carbamoyltransferase catalytic subunit: pyrB (E2N92_10320).
* L-Aspartate => N-(L-Arginino)succinate. ATP + L-Citrulline + L-Aspartate <=> AMP + Diphosphate + N-(L-Arginino)succinate (R01954, EC 6.3.4.5). Catalysed by argininosuccinate synthase: E2N92_12905.
* N-(L-Arginino)succinate => Fumarate. N-(L-Arginino)succinate <=> Fumarate + L-Arginine (R01086, EC 4.3.2.1). Catalysed by argininosuccinate lyase: argH (E2N92_12070).
